Organism: Calcarius ornatus. Proteins placed by automatic annotation (unreviewed entries).

Sub-pathway: (S)-allantoin from urate
Step 1 of 3: factor independent urate hydroxylase (EC 1.7.3.3). Genes: Uox (CALORN_R12009, A0A851ZXG4)
  urate + O2 + H2O = 5-hydroxyisourate + H2O2 [RHEA:21368]

Pathway: urate degradation (purine metabolism) in Calcarius ornatus.
